Organism: Virgisporangium aliadipatigenens. Proteins placed by automatic annotation (unreviewed entries).

Sub-pathway: menaquinol from 1,4-dihydroxy-2-naphthoate
Step 2 of 2: demethylmenaquinone methyltransferase (EC 2.1.1.163). Genes: menG (Val02_42230, A0A8J4DSK7)
  a 2-demethylmenaquinol + S-adenosyl-L-methionine = a menaquinol + S-adenosyl-L-homocysteine + H(+) [RHEA:42640]

Not placed at a step:
Member: futalosine hydrolase (EC 3.2.2.26). Genes: mqnB (Val02_13140, A0A8J4DPA4)
  futalosine + H2O = dehypoxanthine futalosine + hypoxanthine [RHEA:25904]
Member: aminodeoxyfutalosine synthase (EC 2.5.1.120). Genes: mqnE (Val02_41990, A0A8J3YNG2)
  3-[(1-carboxyvinyl)-oxy]benzoate + S-adenosyl-L-methionine + H2O = 6-amino-6-deoxyfutalosine + hydrogencarbonate + L-methionine + H(+) [RHEA:33075]
Member: cyclic dehypoxanthinyl futalosine synthase (EC 1.21.98.1). Genes: mqnC (Val02_42210, A0A8J4DQR6)
  dehypoxanthine futalosine + S-adenosyl-L-methionine = cyclic dehypoxanthinylfutalosinate + 5'-deoxyadenosine + L-methionine + H(+) [RHEA:33083]
Member: 5,8-dihydroxy-2-naphthoate synthase (EC 4.1.99.29). Genes: mqnD (Val02_13130, A0A8J4DPG9)
  cyclic dehypoxanthinylfutalosinate = 1,4-dihydroxy-6-naphthoate + dihydroxyacetone [RHEA:33087]
Member: chorismate dehydratase (EC 4.2.1.151). Genes: mqnA (Val02_42100, A0A8J3YKV6)
  chorismate = 3-[(1-carboxyvinyl)-oxy]benzoate + H2O [RHEA:40051]
Other members. Genes: menC (Val02_22600, A0A8J3YHH4)

Pathway: menaquinone biosynthesis (quinol/quinone metabolism) in Virgisporangium aliadipatigenens.
